Entner-Doudoroff pathway in Duganella alba

Class: Carbohydrate metabolism. Proteins placed by automatic annotation (unreviewed entries).

Member: phosphogluconate dehydratase (EC 4.2.1.12). Genes: edd (GJ697_10205, A0A6L5QER3)
  6-phospho-D-gluconate = 2-dehydro-3-deoxy-6-phospho-D-gluconate + H2O [RHEA:17277]
